Target: Flot2
Organism: Rattus norvegicus (translated from human by orthology)
Identifier: Q9Z2S9
Protein name: Flotillin-2

Regulation collected from pathway and interaction resources:
- Fyn acts on Flot2 [HPRD, PhosphoPoint, PhosphoSite, REACH, Sparser, iPTMnet; PMID 11598189, 19258392, 32297092]
- Zdhhc5 (Palmitoyltransferase ZDHHC5) acts on Flot2 [dbPTM; PMID 22081607]
- Signalling regulators without a cited paper, each activates Flot2: A6IUK8, Tp63 [Wang]
- Signalling regulators without a cited paper, each inhibits Flot2: Atxn1l [KEGG]
- Palmitoylation at Cys20 by Zdhhc5 [dbPTM; PMID 22081607]
- Phosphorylation at Tyr163 by Fyn [PhosphoSite, REACH, Sparser; PMID 19258392, 32297092]; Src [PhosphoSite]
- Binding partners, no direction known: App [HINT, InnateDB; PMID 21832049]; Cav1 [HPRD, SPIKE; PMID 10212252, 16189514]; Cav2 [HPRD, SPIKE; PMID 10212252, 16189514]; Cftr [HINT, SPIKE; PMID 17110338, 29924966, 17145710]; Dxo [HPRD, SPIKE; PMID 14667819, 16189514]; Flot1 [HINT, HPRD, InnateDB, IntAct, Lit-BM-17, NetPath, SPIKE; PMID 17113085, 19404397, 24167781, 24809731, 30021884, 19318123]